Biosynthesis of various antibiotics - Corynebacterium anserum
KEGG pathway cans00998
Organism: Corynebacterium anserum (Prokaryotes > Bacteria > Actinomycetota > Corynebacterium)
Genes are placed on KEGG's reference pathway by orthology. The organism may not use every step.
Class: Metabolism > Biosynthesis of other secondary metabolites

Reactions
- Anthraniloyl-CoA => 2-Methylquinolin-4-ol. Anthraniloyl-CoA + 2 Malonyl-CoA <=> 2-Methylquinolin-4-ol + 3 CO2 + 3 CoA (R12049, EC 2.3.1.-). Catalysed by acyl carrier protein: GP473_03060.
- O-Phospho-L-serine => N-[(2S)-2-Amino-2-carboxyethyl]-L-glutamate. O-Phospho-L-serine + L-Glutamate <=> N-[(2S)-2-Amino-2-carboxyethyl]-L-glutamate + Orthophosphate (R11705, EC 2.5.1.140). Catalysed by N-(2-amino-2-carboxyethyl)-L-glutamate synthase: GP473_03200.
